# DNA replication - Bacillus weihaiensis
KEGG pathway bwh03030
Organism: Bacillus weihaiensis (Prokaryotes > Bacteria > Bacilli > Bacillus)
The steps and any description are KEGG's general ones. This genome's genes are matched to them by orthology.
Class: Genetic Information Processing > Replication and repair

A complex network of interacting proteins and enzymes is required for DNA replication. Generally, DNA replication follows a multistep enzymatic pathway. At the DNA replication fork, a DNA helicase (DnaB or MCM complex) precedes the DNA synthetic machinery and unwinds the duplex parental DNA in cooperation with the SSB or RPA. On the leading strand, replication occurs continuously in a 5 to 3 direction, whereas on the lagging strand, DNA replication occurs discontinuously by synthesis and joining of short Okazaki fragments. In prokaryotes, the leading strand replication apparatus consists of a DNA polymerase (pol III core), a sliding clamp (beta), and a clamp loader (gamma delta complex). The DNA primase (DnaG) is needed to form RNA primers. Normally, during replication of the lagging-strand DNA template, an RNA primer is removed either by an RNase H or by the 5 to 3 exonuclease activity of DNA pol I, and the DNA ligase joins the Okazaki fragments. In eukaryotes, three DNA polymerases (alpha, delta, and epsilon) have been identified. DNA primase forms a permanent complex with DNA polymerase alpha. PCNA and RFC function as a clamp and a clamp loader. FEN 1 and RNase H1 remove the RNA from the Okazaki fragments and DNA ligase I joins the DNA.

Genes:
* A9C19_12220: DNA polymerase III subunit epsilon [K02342; EC 2.7.7.7]
* A9C19_08615: hypothetical protein [K02342; EC 2.7.7.7]
* A9C19_04720: DNA polymerase III subunit alpha [K02337; EC 2.7.7.7]
* polC (A9C19_10920): PolC-type DNA polymerase III [K03763; EC 2.7.7.7]
* A9C19_19830: DNA polymerase III subunit gamma/tau [K02343; EC 2.7.7.7]
* A9C19_19755: DNA polymerase III subunit delta' [K02341; EC 2.7.7.7]
* A9C19_05920: DNA polymerase III subunit delta [K02340; EC 2.7.7.7]
* A9C19_19960: DNA polymerase III subunit beta [K02338; EC 2.7.7.7]
* A9C19_09280: DNA helicase [K02314; EC 5.6.2.3]
* A9C19_20095: replicative DNA helicase [K02314; EC 5.6.2.3]
* A9C19_06095: DNA primase [K02316; EC 2.7.7.101]
* A9C19_00900: single-stranded DNA-binding protein [K03111]
* A9C19_20070: single-stranded DNA-binding protein [K03111]
* rnhA (A9C19_07890): ribonuclease HI [K03469; EC 3.1.26.4]
* A9C19_07895: hypothetical protein [K03469; EC 3.1.26.4]
* A9C19_11195: ribonuclease HII [K03470; EC 3.1.26.4]
* A9C19_04935: ribonuclease HIII [K03471; EC 3.1.26.4]
* A9C19_04810: DNA polymerase I [K02335; EC 2.7.7.7]
* ligA (A9C19_18040): DNA ligase (NAD(+)) LigA [K01972; EC 6.5.1.2]
